Glutathione biosynthesis in Pseudomonas reidholzensis

Class: Sulfur metabolism. Proteins placed by automatic annotation (unreviewed entries).

Sub-pathway: glutathione from L-cysteine and L-glutamate
Step 1 of 2: glutamate--cysteine ligase (EC 6.3.2.2). Genes: gshA (CCOS865_00385, A0A383RN30)
  L-cysteine + L-glutamate + ATP = gamma-L-glutamyl-L-cysteine + ADP + phosphate + H(+) [RHEA:13285]
Step 2 of 2: glutathione synthase (EC 6.3.2.3). Genes: gshB (CCOS865_05401, A0A383S192)
  gamma-L-glutamyl-L-cysteine + glycine + ATP = glutathione + ADP + phosphate + H(+) [RHEA:13557]
